One subsystem of Gut microbiome atlas model msp_1169c, a genome-scale metabolic model of Sphaerochaeta sp. Phil3 (metagenomic species pangenome msp_1169c): 5 reactions.
The model file names no subsystems; reactions are grouped by the subsystem or pathway that their identifiers have in BiGG, VMH, KEGG or MetaCyc, so a group may be only a fragment of its pathway.

- H2O + 3-Deoxy-D-manno-octulosonate8-phosphate → Phosphate + H+ + KDO in the cytosol. 3-Deoxy-D-manno-octulosonate-8-phosphate 8-phosphohydrolase (EC 3.1.3.45), no gene assigned.
- Sedoheptulose7-phosphate ⇌ D-Glycero-D-manno-heptose7-phosphate in the cytosol. sedoheptulose 7-phosphate isomerase (EC 5.-.-.-), no gene assigned.
- ATP + D-Glycero-D-manno-heptose7-phosphate → ADP + D-Glycero-D-manno-heptose1-7-bisphosphate in the cytosol. D-glycero-D-manno-heptose 7-phosphate kinase (EC 2.7.-.-, 2.7.1.-), no gene assigned.
- H2O + D-Glycero-D-manno-heptose1-7-bisphosphate → Phosphate + H+ + D-Glycero-D-manno-heptose1-phosphate in the cytosol. D-glycero-D-manno-heptose 1,7-bisphosphate phosphatase (EC 3.1.-.-), no gene assigned.
- ATP + D-Glycero-D-manno-heptose1-phosphate ⇌ PPi + ADP-D-glycero-D-manno-heptose in the cytosol. D-glycero-D-manno-hepose 1-phosphate adenyltransferase (EC 2.7.-.-, 2.7.7.-), no gene assigned.

Subsystem: Lipopolysaccharide biosynthesis